Organism: Brassica rapa
Source: MapMan bin assignment (PLAZA 5.0)

Genes assigned to this bin (88):
BraA01t04572Z BraA07t30986Z BraA08t35250Z BraA10t43076Z BraA07t31505Z BraA09t35705Z BraA08t33933Z BraA10t44076Z BraA10t44233Z BraA02t06767Z BraA03t14445Z BraA10t43083Z BraA01t03445Z BraA03t15353Z BraA09t41395Z BraA01t01354Z BraA09t41527Z BraA08t35093Z BraA06t26147Z BraA09t36552Z BraA02t06245Z BraA07t28480Z BraA07t30089Z BraA09t36110Z BraA05t19721Z
BraA07t28629Z BraA03t09796Z BraA10t42897Z BraA02t06766Z BraA02t06263Z BraA03t11168Z BraA03t14375Z BraA07t31314Z BraA07t30721Z BraA09t37299Z BraA06t26149Z BraA03t14936Z BraA02t05030Z BraA10t44767Z BraA08t33532Z BraA05t21591Z BraA01t01270Z BraA03t14464Z BraA07t30610Z BraA05t23108Z BraA01t01642Z BraA06t24296Z BraA10t44768Z BraA07t30988Z BraA06t26771Z
BraA08t32883Z BraA09t38362Z BraA08t33530Z BraA07t31369Z BraA05t20079Z BraA03t10880Z BraA03t14374Z BraA02t05527Z BraA09t41702Z BraA03t13392Z BraA04t18411Z BraA06t27109Z BraA03t12738Z BraA09t38861Z BraA03t13554Z BraA05t20872Z BraA08t34055Z BraA09t37465Z BraA01t00833Z BraA08t35178Z BraA05t21590Z BraA08t32581Z BraA01t03208Z BraA07t28481Z BraA03t14376Z
BraA06t25391Z BraA01t03446Z BraA02t05029Z BraA02t06794Z BraA06t26148Z BraA09t41783Z BraA03t12737Z BraA02t05405Z BraA01t03281Z BraA06t23591Z BraA01t01378Z BraA01t03280Z BraA03t14689Z

MapMan bin: Solute transport > carrier-mediated transport > MOP superfamily > MATE family > metabolite transporter (DTX)
Identifier: 24.2.4.1.1
Parent bin: Solute transport > carrier-mediated transport > MOP superfamily > MATE family
